# Hormone signaling - Bos taurus (cow)
KEGG pathway bta04081
Organism: Bos taurus (cow) (Eukaryotes > Animals > Mammals > Artiodactyla)
Derived from the reference map by orthology, which does not show that the pathway is active here.
Class: Environmental Information Processing > Signaling molecules and interaction

[Interactions and regulation (reference wiring, genes placed by orthology)]
- TRH activates TRHR/100847115 [TRHR]/517901 [TRHR].
- TRHR/100847115 [TRHR]/517901 [TRHR] activates GNAQ group (GNAQ, GNA11, GNA14, GNA15, GNB1, GNB2, GNB3, GNB4, GNB5, GNG2, GNG3, GNG4, GNG5, GNG7, GNG8, GNG10, GNG11, GNG12, GNG14, GNG13, GNGT1, GNGT2, 104968964 [GNG5]).
- GNAQ group activates PLCB4 group (PLCB4, PLCB1, PLCB2, PLCB3).
- NPPA activates NPR1 and NPR3.
- NPR1 activates 3',5'-Cyclic GMP.
- 3',5'-Cyclic GMP activates PRKG1/PRKG2.
- NPR3 activates GNAI1 group (GNAI1, GNAI2, GNAI3, GNAO1, GNB1, GNB2, GNB3, GNB4, GNB5, GNG2, GNG3, GNG4, GNG5, GNG7, GNG8, GNG10, GNG11, GNG12, GNG14, GNG13, GNGT1, GNGT2, 104968964 [GNG5]).
- GNAI1 group inhibits ADCY1 group (ADCY1, ADCY2, ADCY3, ADCY4, ADCY5, ADCY6, ADCY7, ADCY8, ADCY9).
- ADCY1 group activates 3',5'-Cyclic AMP.
- 3',5'-Cyclic AMP activates PRKACA/PRKACB/PRKX.
- Urodilatin activates NPR3 and NPR1.
- GHRH activates GHRHR.
- GHRHR activates GNAS group (GNAS, GNB1, GNB2, GNB3, GNB4, GNB5, GNG2, GNG3, GNG4, GNG5, GNG7, GNG8, GNG10, GNG11, GNG12, GNG14, GNG13, GNGT1, GNGT2, 104968964 [GNG5]).
- GNAS group activates ADCY1 group.
- SST activates SSTR1 group (SSTR1, SSTR2, SSTR3, SSTR5).
- SSTR1 group activates GNAI1 group.
- GNRH1 activates GNRHR/GNRHR2.
- GNRHR/GNRHR2 activates GNAQ group and GNAS group.
- CRH group (CRH, UCN, UCN3, UCN2) activates CRHR1/CRHR2.
- CRHR1/CRHR2 activates GNAQ group, GNAI1 group and GNAS group.
- NPPB activates NPR1 and NPR3.
- NPPC activates NPR2 and NPR3.
- NPR2 activates 3',5'-Cyclic GMP.
- L-Noradrenaline/L-Adrenaline activates ADRA1A/ADRA1B/ADRA1D, ADRA2A/ADRA2B/ADRA2C and ADRB1/ADRB2/ADRB3.
- ADRB1/ADRB2/ADRB3 activates GNAS group and GNAI1 group.
- ADRA2A/ADRA2B/ADRA2C activates GNAI1 group.
- ADRA1A/ADRA1B/ADRA1D activates GNAQ group.
- HCRT activates HCRTR1/HCRTR2.
- HCRTR1/HCRTR2 activates GNAQ group and GNAS group.
- PRLH activates PRLHR.
- PRLHR activates GNAQ group and GNAI1 group.
- AGT activates AGTR1 and AGTR2.
- AGTR2 activates GNAI1 group.
- GNAI1 group activates NOS1.
- AGTR1 activates GNAQ group.
- HAMP inhibits SLC40A1.
- Dopamine activates DRD1/DRD5, DRD2/DRD3/DRD4 and the complex of DRD1 + DRD2.
- DRD2/DRD3/DRD4 activates GNAI1 group.
- DRD1/DRD5 activates GNAS group.
- DRD1 activates GNAQ group.
- DRD1 binds DRD2.
- PMCH activates MCHR1/MCHR2.
- MCHR1/MCHR2 activates GNAQ group and GNAI1 group.
- OXT activates OXTR.
- OXTR activates GNAQ group.
- AVP activates AVPR1A/AVPR1B and AVPR2.
- AVPR2 activates GNAQ group.
- AVPR1A/AVPR1B activates GNAS group.
- IGF1/IGF2 activates IGF1R.
- IGF1R activates IRS1 group (IRS1, IRS2, IRS3, IRS4).
- IRS1 group activates PIK3CA group (PIK3CA, PIK3CD, PIK3CB, PIK3CG, PIK3R1, PIK3R2, PIK3R3, PIK3R5).
- INS activates INSR.
- INSR activates IRS1 group.
- GCG activates GCGR.
- GCGR activates GNAS group and GNAQ group.
- PENK/PDYN/PNOC activates OPRD1 group (OPRD1, OPRK1, OPRM1, OPRL1).
- OPRD1 group activates GNAQ group and GNAI1 group.
- TSHB/CGA activates TSHR.
- TSHR activates GNAS group and GNAQ group.
- GH1 activates GHR.
- GHR activates JAK2.
- JAK2 activates STAT5A/STAT5B.
- beta-Endorphin activates OPRD1 group.
- IAPP activates CALCR group (CALCR, RAMP1, RAMP2, RAMP3).
- CALCR group activates GNAS group.
- EPO activates EPOR.
- EPOR activates JAK2.
- GHRL activates GHSR.
- GHSR activates GNAS group and GNAQ group.
- FSHB/CGA/787432 [FSHB] activates FSHR.
- FSHR activates GNAS group.
- 3',5'-Cyclic AMP activates RAPGEF3/RAPGEF4.
- LHB/CGA activates LHCGR.
- LHCGR activates GNAS group and GNAQ group.
- alpha-Melanotropin/beta-Melanotropin/gamma-Melanotropin activates MC1R group (MC1R, MC2R, MC3R, MC4R, MC5R).
- MC1R group activates GNAS group, GNAI1 group and GNAQ group.
- Corticotropin activates MC1R group.
- GAST activates CCKBR.
- CCKBR activates GNAQ group and GNA12 group (GNA12, GNA13, GNB1, GNB2, GNB3, GNB4, GNB5, GNG2, GNG3, GNG4, GNG5, GNG7, GNG8, GNG10, GNG11, GNG12, GNG14, GNG13, GNGT1, GNGT2, 104968964 [GNG5]).
- GNA12 group activates RHOA.
- GUCA2B/GUCA2A activates GUCY2C.
- GUCY2C activates 3',5'-Cyclic GMP.
- CCK activates CCKAR/CCKBR.
- CCKAR/CCKBR activates GNAQ group and GNA12 group.
- GIP activates GIPR.
- GIPR activates GNAS group.
- PRL group (PRL, CSH2, PRP1, PRP3, PRP14, PRP6, PRP4, PRP9, PRP8, PRP2, 100298767 [PRL], PRP-VII) activates PRLR.
- PRLR activates JAK2.
- JAK2 activates STAT3/STAT5A/STAT5B.
- Triiodothyronine activates THRA/THRB.
- VIP activates VIPR1/VIPR2.
- VIPR1/VIPR2 activates GNAS group, GNAI1 group and GNAQ group.
- Glucagon-like peptide 1 activates GLP1R.
- GLP1R activates GNAS group and GNAQ group.
- CALCB/CALCA activates CALCR.
- CALCR activates GNAS group, GNAI1 group and GNAQ group.
- Triiodothyronine activates ITGAV/ITGB3.
- ITGAV/ITGB3 activates PLCB4 group and SRC.
- Thyroxine activates ITGAV/ITGB3.
- Calcitonin gene-related peptide 1/Calcitonin gene-related peptide 2 activates CALCR.
- MLN activates MLNR.
- AMH activates AMHR2.
- AMHR2 activates SMAD1/SMAD5/SMAD9.
- AMHR2 binds ACVR1/BMPR1A/BMPR1B.
- SMAD1/SMAD5/SMAD9 activates SMAD4.
- Estradiol-17beta activates ESR1/ESR2 and GPER1.
- GPER1 activates GNAS group.
- ESR1/ESR2 activates SRC.
- SRC activates PIK3CA group.
- PTH activates PTH1R.
- PTH1R activates GNAQ group and GNAS group.
- PTHLH activates PTH1R.
- ADIPOQ activates ADIPOR2/ADIPOR1.
- ADIPOR2/ADIPOR1 activates APPL1.
- APPL1 activates STK11.
- LEP activates LEPR.
- LEPR activates JAK2.
- THPO activates MPL.
- MPL activates JAK2.

[Genes]
- PIK3CA (282306): phosphatidylinositol 4,5-bisphosphate 3-kinase catalytic subunit alpha isoform [K00922; EC 2.7.1.153]
- PIK3CD (504531): phosphatidylinositol 4,5-bisphosphate 3-kinase catalytic subunit delta isoform [K00922; EC 2.7.1.153]
- PIK3CB (517948): phosphatidylinositol 4,5-bisphosphate 3-kinase catalytic subunit beta isoform [K00922; EC 2.7.1.153]
- PIK3CG (530001): phosphatidylinositol 4,5-bisphosphate 3-kinase catalytic subunit gamma isoform [K00922; EC 2.7.1.153]
- DIO1 (782446): type I iodothyronine deiodinase [K01562; EC 1.21.99.4]
- PIK3R1 (282307): phosphatidylinositol 3-kinase regulatory subunit alpha [K02649]
- PIK3R2 (282308): phosphatidylinositol 3-kinase regulatory subunit beta [K02649]
- PIK3R3 (286865): phosphatidylinositol 3-kinase regulatory subunit gamma [K02649]
- PIK3R5 (614838): phosphoinositide 3-kinase regulatory subunit 5 isoform X3 [K02649]
- ADRA1A (282134): alpha-1A adrenergic receptor [K04135]
- ADRA1B (407140): alpha-1B adrenergic receptor [K04136]
- ADRA1D (539543): alpha-1D adrenergic receptor [K04137]
- ADRA2A (282135): alpha-2A adrenergic receptor [K04138]
- ADRA2B (516422): alpha-2B adrenergic receptor [K04139]
- ADRA2C (407139): alpha-2C adrenergic receptor [K04140]
- ADRB1 (281604): beta-1 adrenergic receptor [K04141]
- ADRB2 (281605): beta-2 adrenergic receptor [K04142]
- ADRB3 (281606): beta-3 adrenergic receptor [K04143]
- DRD1 (281125): D(1A) dopamine receptor [K04144]
- DRD2 (281126): D(2) dopamine receptor [K04145]
- DRD3 (537043): D(3) dopamine receptor [K04146]
- DRD4 (101906668): D(4) dopamine receptor [K04147]
- AGTR1 (281607): type-1 angiotensin II receptor [K04166]
- AGTR2 (407157): type-2 angiotensin II receptor [K04167]
- CCKAR (506207): cholecystokinin receptor type A [K04194]
- CCKBR (281665): gastrin/cholecystokinin type B receptor [K04195]
- MC1R (281298): melanocyte-stimulating hormone receptor [K04199]
- MC2R (281299): adrenocorticotropic hormone receptor [K04200]
- MC3R (505405): melanocortin receptor 3 [K04201]
- MC4R (281300): melanocortin receptor 4 [K04202]
- MC5R (507987): melanocortin receptor 5 [K04203]
- OPRD1 (781956): delta-type opioid receptor [K04213]
- OPRK1 (540519): kappa-type opioid receptor isoform 1 [K04214]
- OPRM1 (281958): mu-type opioid receptor [K04215]
- OPRL1 (100296381): nociceptin receptor isoform 1 [K04216]
- SSTR1 (107131319): somatostatin receptor type 1 [K04217]
- SSTR2 (282083): somatostatin receptor type 2 [K04218]
- SSTR3 (518585): somatostatin receptor type 3 [K04219]
- SSTR5 (510344): somatostatin receptor type 5 [K04221]
- AVPR1A (538439): vasopressin V1a receptor [K04226]
- AVPR1B (282861): vasopressin V1b receptor [K04227]
- AVPR2 (281642): vasopressin V2 receptor [K04228]
- OXTR (281371): oxytocin receptor [K04229]
- HCRTR1 (282248): orexin/Hypocretin receptor type 1 [K04238]
- HCRTR2 (529603): orexin receptor type 2 [K04239]
- GPER1 (527831): G-protein coupled estrogen receptor 1 [K04246]
- FSHR (281172): follicle-stimulating hormone receptor precursor [K04247]
- LHCGR (281900): lutropin-choriogonadotropic hormone receptor precursor [K04248]
- TSHR (281553): thyrotropin receptor precursor [K04249]
- GNRHR (281798): gonadotropin-releasing hormone receptor [K04280]
- GNRHR2 (789231): gonadotropin-releasing hormone receptor [K04280]
- 100847115: thyrotropin-releasing hormone receptor [K04282]
- TRHR (281549): thyrotropin-releasing hormone receptor [K04282]
- 517901: LOW QUALITY PROTEIN: thyrotropin-releasing hormone receptor-like [K04282]
- GHSR (514203): growth hormone secretagogue receptor type 1 [K04284]
- PRLHR (510397): prolactin-releasing peptide receptor [K04314]
- MCHR1 (540119): melanin-concentrating hormone receptor 1 [K04320]
- PRKACA (282322): cAMP-dependent protein kinase catalytic subunit alpha [K04345; EC 2.7.11.11]
- PRKACB (282323): cAMP-dependent protein kinase catalytic subunit beta [K04345; EC 2.7.11.11]
- PRKX (505773): protein kinase, X-linked [K04345; EC 2.7.11.11]
- GNA12 (515159): guanine nucleotide-binding protein subunit alpha-12 [K04346]
- GNG12 (286850): guanine nucleotide-binding protein G(I)/G(S)/G(O) subunit gamma-12 [K04347]
- GNG14 (529425): putative guanine nucleotide-binding protein G(I)/G(S)/G(O) subunit gamma-14 [K04347]
- RAPGEF4 (537312): rap guanine nucleotide exchange factor 4 [K04351]
- JAK2 (525246): tyrosine-protein kinase JAK2 isoform X1 [K04447; EC 2.7.10.2]
- SMAD4 (540248): mothers against decapentaplegic homolog 4 [K04501]
- RHOA (338049): transforming protein RhoA [K04513]
- INS (280829): insulin preproprotein [K04526]
- INSR (408017): insulin receptor isoform X1 [K04527; EC 2.7.10.1]
- GNAO1 (281792): guanine nucleotide-binding protein G(o) subunit alpha [K04534]
- GNB1 (281201): guanine nucleotide-binding protein G(I)/G(S)/G(T) subunit beta-1 [K04536]
- GNB2 (281202): guanine nucleotide-binding protein G(I)/G(S)/G(T) subunit beta-2 [K04537]
- GNB4 (525962): guanine nucleotide-binding protein subunit beta-4 [K04538]
- GNB5 (535365): guanine nucleotide-binding protein subunit beta-5 [K04539]
- GNG3 (281204): guanine nucleotide-binding protein G(I)/G(S)/G(O) subunit gamma-3 [K04540]
- GNG4 (100125276): guanine nucleotide-binding protein G(I)/G(S)/G(O) subunit gamma-4 [K04541]
- 104968964: guanine nucleotide-binding protein G(I)\/G(S)\/G(O) subunit gamma-5 [K04542]
- GNG5 (287018): guanine nucleotide-binding protein G(I)/G(S)/G(O) subunit gamma-5 [K04542]
- GNG7 (618399): guanine nucleotide-binding protein G(I)/G(S)/G(O) subunit gamma-7 [K04543]
- GNG8 (618470): guanine nucleotide-binding protein G(I)/G(S)/G(O) subunit gamma-8 [K04544]
- GNG10 (613930): guanine nucleotide-binding protein G(I)/G(S)/G(O) subunit gamma-10 [K04545]
- GNG11 (511812): guanine nucleotide-binding protein G(I)/G(S)/G(O) subunit gamma-11 [K04546]
- GNG13 (517006): guanine nucleotide-binding protein G(I)/G(S)/G(O) subunit gamma-13 [K04547]
- GNGT1 (281796): guanine nucleotide-binding protein G(T) subunit gamma-T1 [K04548]
- GNGT2 (281797): guanine nucleotide-binding protein G(I)/G(S)/G(O) subunit gamma-T2 [K04549]
- CALCR (613317): calcitonin receptor [K04576]
- CRHR1 (281716): corticotropin-releasing factor receptor 1 precursor [K04578]
- CRHR2 (521831): corticotropin-releasing factor receptor 2 [K04579]
- GIPR (617879): gastric inhibitory polypeptide receptor isoform X1 [K04580]
- GLP1R (517420): glucagon-like peptide 1 receptor [K04581]
- GCGR (515433): glucagon receptor precursor [K04583]
- GHRHR (281782): growth hormone-releasing hormone receptor precursor [K04584]
- PTH1R (507783): parathyroid hormone/parathyroid hormone-related peptide receptor precursor [K04585]
- VIPR1 (535858): vasoactive intestinal polypeptide receptor 1 precursor [K04589]
- VIPR2 (790124): vasoactive intestinal polypeptide receptor 2 precursor [K04590]
- GNAI1 (281790): guanine nucleotide-binding protein G(i) subunit alpha-1 [K04630]
- GNAI2 (281791): guanine nucleotide-binding protein G(i) subunit alpha-2 [K04630]
- GNAI3 (539521): guanine nucleotide-binding protein G(i) subunit alpha-3 [K04630]
- GNAS (281793): SCG6 (secretogranin VI) isoform SCG6 precursor [K04632]
- GNAQ (536654): guanine nucleotide-binding protein G(q) subunit alpha [K04634]
- GNA11 (281788): guanine nucleotide-binding protein subunit alpha-11 [K04635]
- GNA14 (281789): guanine nucleotide-binding protein subunit alpha-14 [K04636]
- GNA15 (532029): guanine nucleotide-binding protein subunit alpha-15 [K04637]
- GNA13 (505611): guanine nucleotide-binding protein subunit alpha-13 [K04639]
- AMH (280718): muellerian-inhibiting factor precursor [K04665]
- AMHR2 (514963): anti-Muellerian hormone type-2 receptor precursor [K04672; EC 2.7.11.30]
- BMPR1A (404101): bone morphogenetic protein receptor type-1A precursor [K04673; EC 2.7.11.30]
- ACVR1 (338068): activin receptor type-1 precursor [K04675; EC 2.7.11.30]
- SMAD1 (540488): mothers against decapentaplegic homolog 1 [K04676]
- STAT3 (508541): signal transducer and activator of transcription 3 [K04692]
- MCHR2 (782111): LOW QUALITY PROTEIN: melanin-concentrating hormone receptor 2 [K05054]
- LEPR (497205): leptin receptor [K05062]
- EPOR (281144): erythropoietin receptor precursor [K05079]
- GHR (280805): growth hormone receptor precursor [K05080]
- PRLR (281422): prolactin receptor long isoform precursor [K05081]
- MPL (528492): thrombopoietin receptor precursor [K05082]
- IGF1R (281848): insulin-like growth factor 1 receptor precursor [K05087; EC 2.7.10.1]
- CCK (617510): cholecystokinin precursor [K05226]
- POMC (281416): pro-opiomelanocortin precursor [K05228]
- PMCH (508013): pro-MCH precursor [K05229]
- SST (280932): somatostatin precursor [K05237]
- AVP (280728): vasopressin-neurophysin 2-copeptin preproprotein [K05242]
- OXT (280888): oxytocin-neurophysin 1 preproprotein [K05243]
- HCRT (281222): hypocretin neuropeptide precursor precursor [K05246]
- FSHB (281171): follitropin subunit beta precursor [K05250]
- 787432: follitropin subunit beta [K05250]
- TSHB (281552): thyrotropin subunit beta precursor [K05251]
- GNRH1 (768325): progonadoliberin-1 precursor [K05252]
- TRH (613414): thyrotropin releasing hormone precursor [K05253]
- GHRL (281192): appetite-regulating hormone precursor [K05254]
- CRH (280755): corticoliberin precursor [K05256]
- UCN3 (751573): urocortin-3 precursor [K05257]
- UCN2 (751828): urocortin-2 [K05257]
- GIP (511073): gastric inhibitory polypeptide precursor [K05258]
- GCG (280802): pro-glucagon precursor [K05259]
- GHRH (281191): somatoliberin precursor [K05260]
- PTH (280903): parathyroid hormone precursor [K05261]
- VIP (280956): VIP peptides precursor [K05264]
- MLN (280860): promotilin precursor [K05265]
- MLNR (788867): motilin receptor [K05266]
- PRLH (286856): prolactin-releasing peptide precursor [K05269]
- LEP (280836): leptin precursor [K05424]
- EPO (280784): erythropoietin precursor [K05437]
- GH1 (280804): somatotropin precursor [K05438]
- 100298767: chorionic somatomammotropin hormone 2 precursor [K05439]
- PRL (280901): prolactin precursor [K05439]
- CSH2 (281097): chorionic somatomammotropin hormone 2 isoform 2 [K05439]
- PRP1 (281429): placental prolactin-related protein 1 precursor [K05439]
- PRP3 (281430): placental prolactin-related protein 3 precursor [K05439]
- PRP14 (282007): prolactin-related protein 14 precursor [K05439]
- PRP6 (404081): prolactin-related protein VI precursor [K05439]
- PRP4 (406200): placental prolactin-related protein 4 precursor [K05439]
- PRP-VII (497206): prolactin-related protein VII precursor [K05439]
- PRP9 (519859): prolactin-related protein IX precursor [K05439]
- PRP8 (613971): prolactin-related protein VIII precursor [K05439]
- PRP2 (790470): placental prolactin-related protein 2 precursor [K05439]
- IGF1 (281239): insulin-like growth factor I preproprotein [K05459]
- THRA (532621): thyroid hormone receptor alpha [K05547]
- SRC (535742): proto-oncogene tyrosine-protein kinase Src [K05704; EC 2.7.10.2]
- DRD5 (526221): D(1B) dopamine receptor [K05840]
- PLCB4 (281985): 1-phosphatidylinositol 4,5-bisphosphate phosphodiesterase beta-4 [K05858; EC 3.1.4.11]
- PLCB1 (287026): 1-phosphatidylinositol 4,5-bisphosphate phosphodiesterase beta-1 [K05858; EC 3.1.4.11]
- PLCB2 (508888): 1-phosphatidylinositol 4,5-bisphosphate phosphodiesterase beta-2 [K05858; EC 3.1.4.11]
- PLCB3 (515669): 1-phosphatidylinositol 4,5-bisphosphate phosphodiesterase beta-3 [K05858; EC 3.1.4.11]
- ITGAV (281875): integrin alpha-V precursor [K06487]
- ITGB3 (282642): integrin beta-3 precursor [K06493]
- THPO (538672): thrombopoietin precursor [K06854]
- IRS2 (100300012): insulin receptor substrate 2 [K07187]
- ADIPOQ (282865): adiponectin isoform X2 [K07296]
- ADIPOR2 (407234): adiponectin receptor protein 2 [K07297]
- ADIPOR1 (407235): adiponectin receptor protein 1 [K07297]
- STK11 (100337329): serine/threonine-protein kinase STK11 isoform X1 [K07298; EC 2.7.11.1]
- PRKG1 (282004): cGMP-dependent protein kinase 1 [K07376; EC 2.7.11.12]
- GNB3 (513340): guanine nucleotide-binding protein G(I)/G(S)/G(T) subunit beta-3 [K07825]
- GNG2 (281203): guanine nucleotide-binding protein G(I)/G(S)/G(O) subunit gamma-2 [K07826]
- RAPGEF3 (535383): rap guanine nucleotide exchange factor 3 [K08014]
- IAPP (100138011): islet amyloid polypeptide precursor [K08039]
- ADCY1 (281601): adenylate cyclase type 1 [K08041; EC 4.6.1.1]
- ADCY2 (510708): adenylate cyclase type 2 [K08042; EC 4.6.1.1]
- ADCY3 (535603): adenylate cyclase type 3 [K08043; EC 4.6.1.1]
- ADCY4 (788151): adenylate cyclase type 4 [K08044; EC 4.6.1.1]
- ADCY5 (505740): adenylate cyclase type 5 [K08045; EC 4.6.1.1]
- ADCY6 (509936): adenylate cyclase type 6 [K08046; EC 4.6.1.1]
- ADCY7 (281603): adenylate cyclase type 7 [K08047; EC 4.6.1.1]
- ADCY8 (535017): adenylate cyclase type 8 [K08048; EC 4.6.1.1]
- ADCY9 (525482): adenylate cyclase type 9 [K08049; EC 4.6.1.1]
- SLC16A10 (541240): monocarboxylate transporter 10 [K08187]
- SLC16A2 (535872): monocarboxylate transporter 8 [K08231]
- THRB (788329): thyroid hormone receptor beta isoform X2 [K08362]
- RAMP1 (617017): receptor activity modifying protein 1 [K08447]
- RAMP2 (504230): receptor activity modifying protein 2 [K08448]
- RAMP3 (613547): receptor activity modifying protein 3 [K08449]
- LHB (280839): lutropin subunit beta precursor [K08521]
- CGA (280749): glycoprotein hormones alpha chain precursor [K08522]
- ESR1 (407238): estrogen receptor [K08550]
- ESR2 (281146): estrogen receptor beta [K08551]
- APPL1 (517850): DCC-interacting protein 13-alpha [K08733]
- SLCO1C1 (518047): solute carrier organic anion transporter family member 1C1 [K08747]
- AGT (527114): angiotensinogen precursor [K09821]
- STAT5A (282375): signal transducer and activator of transcription 5A [K11223]
- STAT5B (282376): signal transducer and activator of transcription 5B [K11224]
- GUCY2C (282244): guanylyl cyclase C precursor [K12320; EC 4.6.1.2]
- NPR1 (533048): atrial natriuretic peptide receptor 1 precursor [K12323; EC 4.6.1.2]
- NPR2 (281357): atrial natriuretic peptide receptor 2 precursor [K12324; EC 4.6.1.2]
- NPR3 (281358): atrial natriuretic peptide clearance receptor [K12325]
- CALCB (407218): calcitonin receptor-stimulating peptide 1 isoform b precursor [K12332]
- CALCB (514876): calcitonin precursor [K12332]
- CALCA (614663): calcitonin gene-related peptide 2 precursor [K12332]
- NPPA (281355): natriuretic peptides A precursor [K12334]
- NPPB (508734): natriuretic peptides B precursor [K12335]
- NPPC (281356): C-type natriuretic peptide precursor [K12336]
- NOS1 (536132): nitric oxide synthase 1 isoform X1 [K13240; EC 1.14.13.39]
- BMPR1B (407128): bone morphogenetic protein receptor type-1B [K13578; EC 2.7.11.30]
- GAST (280800): gastrin [K13768]
- IGF2 (281240): insulin-like growth factor II preproprotein [K13769]
- SLC40A1 (527023): solute carrier family 40 member 1 [K14685]
- HEPH (510736): hephaestin isoform X2 [K14735; EC 1.16.3.1]
- HEPHL1 (519580): ferroxidase HEPHL1 precursor [K14735; EC 1.16.3.1]
- PDYN (281385): proenkephalin-B preproprotein [K15840]
- IRS1 (538598): insulin receptor substrate 1 [K16172]
- SMAD5 (768050): mothers against decapentaplegic homolog 5 [K16790]
- SMAD9 (540806): mothers against decapentaplegic homolog 9 [K16791]
- IRS3 (107131843): insulin receptor substrate 1 isoform X1 [K17445]
- IRS4 (514607): insulin receptor substrate 4 [K17446]
- DIO2 (494548): type II iodothyronine deiodinase [K17904; EC 1.21.99.4]
- PENK (281387): proenkephalin-A precursor [K18832]
- PRKG2 (533330): cGMP-dependent protein kinase 2 [K19477; EC 2.7.11.12]
- PTHLH (286767): parathyroid hormone-related hormone [K22608]
- HAMP (512301): hepcidin [K23106]
- UCN (518336): urocortin precursor [K23142]
- GUCA2B (515664): guanylate cyclase activator 2 [K25556]
- GUCA2A (531794): guanylate cyclase activator 2 [K25556]
- PNOC (281414): prepronociceptin precursor [K25696]
